Fusobacterium animalis SB053

Carbohydrate-active enzymes of this genome, by CAZy family (locus or protein name [GenBank protein]).
Taxonomy ID: 76859
Lineage: cellular organisms; Bacteria; Fusobacteriati; Fusobacteriota; Fusobacteriia; Fusobacteriales; Fusobacteriaceae; Fusobacterium
Glycoside Hydrolases (GH) in 6 proteins; GlycosylTransferases (GT) in 26 proteins; Carbohydrate Esterases (CE) in 5 proteins; Carbohydrate-Binding Modules (CBM) in 3 proteins

GH23
  LC567_08065 [WYE49957.1]
GH73
  LC567_09755 [WYE50282.1]
GH77
  LC567_05160 (MalQ) [WYE51539.1]
GH191
  LC567_03575 [WYE51635.1]
GT1
  LC567_09545 [WYE50240.1]
GT2
  LC567_09535 [WYE50238.1]
  LC567_07435 [WYE49838.1]
  LC567_07530 [WYE49857.1]
  LC567_03765 [WYE51265.1]
  LC567_06985 [WYE49754.1]
GT4
  LC567_10105 [WYE50345.1]
  LC567_10115 [WYE50347.1]
  LC567_07445 [WYE49840.1]
GT4+CE4
  LC567_03310 [WYE51178.1]
GT5
  LC567_05185 [WYE51544.1]
GT9
  LC567_03775 [WYE51267.1]
  LC567_03770 [WYE51266.1]
  LC567_06215 [WYE49601.1]
  LC567_03785 [WYE51269.1]
  LC567_07465 [WYE49844.1]
GT19
  LC567_04130 (LpxB) [WYE51335.1]
GT28
  LC567_01965 (MurG) [WYE50931.1]
GT30
  LC567_09875 (TrmB) [WYE50305.1]
GT32
  LC567_07425 [WYE49836.1]
GT35
  LC567_05165 [WYE51540.1]
GT51
  LC567_04030 (PbpC) [WYE51315.1]
  LC567_03685 [WYE51249.1]
GT104
  LC567_05440 (EarP) [WYE51589.1]
GT119
  LC567_11145 [WYE50534.1]
  LC567_06385 (RodA) [WYE49635.1]
CE4
  LC567_07430 [WYE49837.1]
  LC567_07440 [WYE49839.1]
CE9
  LC567_04190 (NagA) [WYE51347.1]
CE11
  LC567_04110 (LpxC) [WYE51331.1]
CBM48+GH13
  LC567_04335 [WYE51376.1]
  LC567_05170 (GlgB) [WYE51541.1]
CBM50+CBM50
  LC567_07865 [WYE49922.1]